Biotin metabolism - Candidatus Paraluminiphilus aquimaris
KEGG pathway paqm00780
Organism: Candidatus Paraluminiphilus aquimaris (Prokaryotes > Bacteria > other Gammaproteobacteria > Paraluminiphilus)
Projected from a reference pathway through KEGG orthologs, so not all of it need apply to this organism.
Class: Metabolism > Metabolism of cofactors and vitamins

Biotin (vitamin H or vitamin B7) is the essential cofactor of biotin-dependent carboxylases, such as pyruvate carboxylase and acetyl-CoA carboxylase. Mammals cannot synthesize biotin, while in bacteria, fungi, and plants it is synthesized from pimelate thioester through different pathways. In E. coli and many organisms, pimelate thioester is derived from malonyl-ACP. The pathway starts with the methylation to malonyl-ACP methyl ester, followed by the fatty acid chain elongation cycle to form pimeloyl-ACP methyl ester, which is then demethylated to form pimeloyl-ACP. Pimeloyl-ACP is converted to biotin through the final four steps in the biotin bicyclic ring assembly, which are conserved among biotin-producing organisms. In B. subtilis, biotin is derived from pimeloyl-ACP formed by oxidative cleavage of long-chain acyl-ACPs. Some bacteria synthesize biotin from pimeloyl-CoA derived from pimelate. Biotin is covalently attached to biotin-dependent carboxylase by biotin protein ligase, also known as holocarboxylase synthase in mammals, to form an active holocarboxylase. After degradation of the biotinylated carboxylase into biocytin, it is further degraded by biotinidase to release free biotin, which is recycled in holocarboxylase synthesis. Biotin is catabolized by beta-oxidation of the valeric acid side chain or oxidation of sulfur in the heterocyclic ring.

Pimeloyl-ACP biosynthesis, BioC-BioH pathway, malonyl-ACP => pimeloyl-ACP (module M00572, partly present)
1. Malonyl-[acyl-carrier protein] => Malonyl-[acp] methyl ester. Reaction R09543. No gene is listed for this step.
2. Malonyl-[acp] methyl ester => 3-Ketoglutaryl-[acp] methyl ester. Malonyl-[acp] methyl ester + Malonyl-[acyl-carrier protein] <=> 3-Ketoglutaryl-[acp] methyl ester + CO2 + Acyl-carrier protein (R10115, EC 2.3.1.179, 2.3.1.41). Catalysed by 3-oxoacyl-[acyl-carrier-protein] synthase I: E0F26_04930; 3-oxoacyl-[acyl-carrier-protein] synthase II: fabF (E0F26_09090).
3. 3-Ketoglutaryl-[acp] methyl ester => 3-Hydroxyglutaryl-[acp] methyl ester. 3-Ketoglutaryl-[acp] methyl ester + NADPH + H+ <=> 3-Hydroxyglutaryl-[acp] methyl ester + NADP+ (R10116, EC 1.1.1.100). Catalysed by 3-oxoacyl-[acyl-carrier protein] reductase: E0F26_07545, fabG (E0F26_09100), E0F26_09365.
4. 3-Hydroxyglutaryl-[acp] methyl ester => Enoylglutaryl-[acp] methyl ester. 3-Hydroxyglutaryl-[acp] methyl ester <=> Enoylglutaryl-[acp] methyl ester + H2O (R10117, EC 4.2.1.59). Catalysed by 3-hydroxyacyl-[acyl-carrier-protein] dehydratase: fabZ (E0F26_11625).
5. Enoylglutaryl-[acp] methyl ester => Glutaryl-[acp] methyl ester. Reaction R10118. No gene is listed for this step.
6. Glutaryl-[acp] methyl ester => 3-Ketopimeloyl-[acp] methyl ester. Glutaryl-[acp] methyl ester + Malonyl-[acyl-carrier protein] <=> 3-Ketopimeloyl-[acp] methyl ester + CO2 + Acyl-carrier protein (R10119, EC 2.3.1.179, 2.3.1.41). Catalysed by 3-oxoacyl-[acyl-carrier-protein] synthase I: E0F26_04930; 3-oxoacyl-[acyl-carrier-protein] synthase II: fabF.
7. 3-Ketopimeloyl-[acp] methyl ester => 3-Hydroxypimeloyl-[acp] methyl ester. 3-Ketopimeloyl-[acp] methyl ester + NADPH + H+ <=> 3-Hydroxypimeloyl-[acp] methyl ester + NADP+ (R10120, EC 1.1.1.100). Catalysed by 3-oxoacyl-[acyl-carrier protein] reductase: E0F26_07545, fabG, E0F26_09365.
8. 3-Hydroxypimeloyl-[acp] methyl ester => Enoylpimeloyl-[acp] methyl ester. 3-Hydroxypimeloyl-[acp] methyl ester <=> Enoylpimeloyl-[acp] methyl ester + H2O (R10121, EC 4.2.1.59). Catalysed by 3-hydroxyacyl-[acyl-carrier-protein] dehydratase: fabZ.
9. Enoylpimeloyl-[acp] methyl ester => Pimeloyl-[acyl-carrier protein] methyl ester. Reaction R10122. No gene is listed for this step.
10. Pimeloyl-[acyl-carrier protein] methyl ester => Pimeloyl-[acyl-carrier protein]. Reaction R09725. No gene is listed for this step.

Further reactions
- Biotin => Biotinyl-5'-AMP. ATP + Biotin <=> Diphosphate + Biotinyl-5'-AMP (R01074, EC 6.3.4.15). Catalysed by BirA family transcriptional regulator, biotin operon repressor / biotin---[acetyl-CoA-carboxylase] ligase: E0F26_04650.
- Biotinyl-5'-AMP => Holo-[carboxylase]. Biotinyl-5'-AMP + Apo-[carboxylase] <=> AMP + Holo-[carboxylase] (R05145, EC 6.3.4.15). Catalysed by BirA family transcriptional regulator, biotin operon repressor / biotin---[acetyl-CoA-carboxylase] ligase: E0F26_04650.
